Pathway: Fructose and mannose metabolism - Vibrio europaeus
KEGG pathway veu00051
Organism: Vibrio europaeus (Prokaryotes > Bacteria > other Gammaproteobacteria > Vibrio)
Derived from the reference map by orthology, which does not show that the pathway is active here.
Class: Metabolism > Carbohydrate metabolism

## GDP-Man biosynthesis, Fru-6P => GDP-Man (module M01000, partly present)
1. D-Fructose 6-phosphate <=> D-Mannose 6-phosphate. D-Mannose 6-phosphate <=> D-Fructose 6-phosphate (R00772, EC 5.3.1.8). Catalysed by mannose-6-phosphate isomerase: manA (IXK98_03260), manA (IXK98_12285), manA (IXK98_13950).
2. D-Mannose 6-phosphate <=> D-Mannose 1-phosphate (R01818, EC 5.4.2.8). Catalysed by phosphomannomutase: IXK98_05495.
3. D-Mannose 1-phosphate => GDP-mannose. Reaction R00885. No gene is listed for this step.

## Further reactions
* D-Fructose => D-Fructose 6-phosphate. ATP + D-Fructose <=> ADP + D-Fructose 6-phosphate (R00760, EC 2.7.1.4). Catalysed by fructokinase: IXK98_14840.
* D-Fructose 6-phosphate => D-Fructose 1,6-bisphosphate. ATP + D-Fructose 6-phosphate <=> ADP + D-Fructose 1,6-bisphosphate (R00756, EC 2.7.1.11). Catalysed by 6-phosphofructokinase 1: pfkA (IXK98_22815).
* D-Fructose 1,6-bisphosphate => D-Fructose 6-phosphate. D-Fructose 1,6-bisphosphate + H2O <=> D-Fructose 6-phosphate + Orthophosphate (R00762, EC 3.1.3.11). Catalysed by fructose-1,6-bisphosphatase II: glpX (IXK98_05155), glpX (IXK98_23080); fructose-1,6-bisphosphatase I: fbp (IXK98_22290).
* D-Fructose 1,6-bisphosphate <=> D-Glyceraldehyde 3-phosphate. D-Fructose 1,6-bisphosphate <=> Glycerone phosphate + D-Glyceraldehyde 3-phosphate (R01068, EC 4.1.2.13). Catalysed by fructose-bisphosphate aldolase, class II: fbaA (IXK98_10485).
* D-Glyceraldehyde 3-phosphate <=> Glycerone phosphate (R01015, EC 5.3.1.1). Catalysed by triosephosphate isomerase (TIM): tpiA (IXK98_22770).
* D-Fructose 1-phosphate <=> Glycerone phosphate + D-Glyceraldehyde (R02568, EC 4.1.2.13). Catalysed by fructose-bisphosphate aldolase, class II: fbaA.
* D-Fructose 1-phosphate => D-Fructose 1,6-bisphosphate. ATP + D-Fructose 1-phosphate <=> ADP + D-Fructose 1,6-bisphosphate (R13203, EC 2.7.1.56). Catalysed by 1-phosphofructokinase: pfkB (IXK98_00220).
* D-Fructose => D-Fructose 1-phosphate. Protein N(pi)-phospho-L-histidine + D-Fructose <=> Protein histidine + D-Fructose 1-phosphate (R03232, EC 2.7.1.202). Catalysed by fructose PTS system EIIA component: IXK98_13945; fructose PTS system EIIB component: IXK98_13970; fructose PTS system EIIBC or EIIC component: fruA (IXK98_00225), IXK98_03280.
* (Alginate)n <=> Oligouronide with 4-deoxy-alpha-L-erythro-hex-4-enopyranuronosyl group (R03706, EC 4.2.2.3). Catalysed by poly(beta-D-mannuronate) lyase: IXK98_14635.
* D-Allose 6-phosphate <=> D-Allulose 6-phosphate (R09030, EC 5.3.1.6). Catalysed by ribose 5-phosphate isomerase B: rpiB (IXK98_05160).
* D-Mannitol 1-phosphate <=> D-Fructose 6-phosphate. D-Mannitol 1-phosphate + NAD+ <=> D-Fructose 6-phosphate + NADH + H+ (R00758, EC 1.1.1.17). Catalysed by mannitol-1-phosphate 5-dehydrogenase: IXK98_10550.
* Mannitol => D-Mannitol 1-phosphate. Protein N(pi)-phospho-L-histidine + Mannitol <=> Protein histidine + D-Mannitol 1-phosphate (R02704, EC 2.7.1.197). Catalysed by mannitol PTS system EIICBA or EIICB component: IXK98_10555.
